Ascorbate and aldarate metabolism in Actinotignum timonense
Subsystem of 1870995.7 (emmamglass/ProbioticsAndWomensHealth), a genome-scale metabolic model of Actinotignum timonense. It holds 3 reactions and 2 genes.
The model file names no subsystems; reactions are grouped by the subsystem or pathway that their identifiers have in BiGG, VMH, KEGG or MetaCyc, so a group may be only a fragment of its pathway.
Gene identifiers with a prefix, such as asg:FB03_06975, appear to be sequence matches in KEGG and can belong to other species.

1. D-Glucarate hydro-lyase (rxn01989_c), EC 4.2.1.40
   D-Glucarate <=> 5-Dehydro-4-deoxy-D-glucarate + H2O  (cytosol)
   Genes: asg:FB03_06975

2. D-glucarate hydro-lyase (rxn07845_c), EC 4.2.1.40
   D-Glucarate <=> 2-Dehydro-3-deoxy-D-glucarate + H2O  (cytosol)
   Genes: asg:FB03_06975

3. D-galactarate hydro-lyase (rxn32599_c), EC 4.2.1.42
   D-Mucic acid => H2O + 5-Dehydro-4-deoxy-D-glucarate  (cytosol)
   Genes: asg:FB03_06945

Genes: asg:FB03_06975, asg:FB03_06945